Organism: Capsicum annuum
Source: MapMan bin assignment (PLAZA 5.0)

Genes assigned to this bin (1):
- CAN.G206.141

MapMan bin: Phytohormone action > auxin > transport > auxin efflux transporter (ABCB19)
Identifier: 11.2.4.3
Parent bin: Phytohormone action > auxin > transport
